One subsystem of EMBL GEMs Waddlia chondrophila WSU 86 1044, a genome-scale metabolic model of Waddlia chondrophila WSU 86 1044: 7 reactions and 5 genes.
The model file names no subsystems; reactions are grouped by the subsystem or pathway that their identifiers have in BiGG, VMH, KEGG or MetaCyc, so a group may be only a fragment of its pathway.

1. Aspartate kinase, EC 2.7.2.4
   L-Aspartate + ATP <-> 4-Phospho-L-aspartate + ADP  (cytosol)
   Genes: WP_013181941.1

2. Dihydrodipicolinate synthase
   L-Aspartate 4-semialdehyde + Pyruvate -> 2,3-Dihydrodipicolinate + H+ + 2 H2O  (cytosol)
   Genes: WP_013181850.1

3. Dihydrodipicolinate reductase (NADPH), EC 1.3.1.26
   2,3-Dihydrodipicolinate + H+ + NADPH -> NADP+ + 2,3,4,5-Tetrahydrodipicolinate  (cytosol)
   Genes: WP_041941763.1

4. Tetrahydrodipicolinate succinylase, EC 2.3.1.117
   H2O + Succinyl-CoA + 2,3,4,5-Tetrahydrodipicolinate -> CoA + N-Succinyl-2-L-amino-6-oxoheptanedioate  (cytosol)

5. Succinyldiaminopimelate transaminase, EC 2.6.1.17
   2-Oxoglutarate + N-Succinyl-LL-2,6-diaminoheptanedioate <-> L-Glutamate + N-Succinyl-2-L-amino-6-oxoheptanedioate  (cytosol)

6. Succinyl-diaminopimelate desuccinylase, EC 3.5.1.18
   H2O + N-Succinyl-LL-2,6-diaminoheptanedioate -> LL-2,6-Diaminoheptanedioate + Succinate  (cytosol)
   Genes: WP_013181915.1

7. Diaminopimelate epimerase, EC 5.1.1.7
   LL-2,6-Diaminoheptanedioate <-> Meso-2,6-Diaminoheptanedioate  (cytosol)
   Genes: WP_013182516.1

Subsystem: Threonine and Lysine Metabolism